MapMan bin: Cytoskeleton organisation > microtubular network > microtubule Tubulin heterodimer formation
Species: Allium sativum
Database: MapMan bin assignment (PLAZA 5.0)
Identifier: 20.1.2
Parent bin: Cytoskeleton organisation > microtubular network
Child terms with annotated genes: Cytoskeleton organisation > microtubular network > microtubule Tubulin heterodimer formation > gamma-Tubulin Ring Complex (gamma-TuRC) (16); Cytoskeleton organisation > microtubular network > microtubule Tubulin heterodimer formation > Augmin gamma-Tubulin Ring Complex recruiting complex (26); Cytoskeleton organisation > microtubular network > microtubule Tubulin heterodimer formation > CCT-interacting tubulin folding cofactor (PLP3) (1)

Cytoskeleton organisation > microtubular network > microtubule Tubulin heterodimer formation > gamma-Tubulin Ring Complex (gamma-TuRC) (16):
Asa4G00923, Asa5G00570, Asa7G00779, Asa2G04717, Asa5G00571, Asa4G00726, Asa3G02142, Asa1G01676, Asa2G02780, Asa1G01323, Asa2G03287, Asa1G00089, Asa2G02765, Asa4G00525, Asa1G02818, Asa2G03286

Cytoskeleton organisation > microtubular network > microtubule Tubulin heterodimer formation > Augmin gamma-Tubulin Ring Complex recruiting complex (26):
- Asa8G00779
- Asa2G05708
- Asa6G02820
- Asa6G00165
- Asa7G03473
- Asa0G00277
- Asa4G03267
- Asa3G02386
- Asa6G02958
- Asa4G03637
- Asa5G00701
- Asa2G01467
- Asa8G01410
- Asa6G00174
- Asa2G01468
- Asa4G03644
- Asa4G03636
- Asa2G01824
- Asa6G00197
- Asa7G04428
- Asa5G00592
- Asa2G06075
- Asa2G01119
- Asa0G02735
- Asa5G01706
- Asa4G03525

Cytoskeleton organisation > microtubular network > microtubule Tubulin heterodimer formation > CCT-interacting tubulin folding cofactor (PLP3) (1):
Asa6G06358
